Propanoate metabolism in Metamycoplasma canadense
Subsystem of KBase model GCF_000828855.1, a genome-scale metabolic model of Metamycoplasma canadense. It holds 3 reactions and 1 gene.
The model file names no subsystems; reactions are grouped by the subsystem or pathway that their identifiers have in BiGG, VMH, KEGG or MetaCyc, so a group may be only a fragment of its pathway.

1. ATP:propanoate phosphotransferase, EC 2.7.2.1, 2.7.2.15
   ATP + Propionate <-> ADP + Propionyl phosphate  (cytosol)
   Genes: MCAN360_RS01185
   KEGG R01353

2. Acetoacetyl-CoA:acetate CoA-transferase, EC 2.8.3.-, 2.8.3.8
   Acetate + Acetoacetyl-CoA -> Acetyl-CoA + Acetoacetate  (cytosol)
   KEGG R01359

3. Propane-1,2-diol hydro-lyase, EC 4.2.1.28
   1,2-Propanediol -> H2O + Propanal  (cytosol)
   KEGG R02376